Organism: Phyllostachys edulis
Source: MapMan bin assignment (PLAZA 5.0)

Genes assigned to this bin (10):
PH02Gene12466, PH02Gene18081, PH02Gene25132, PH02Gene47461, PH02Gene22785, PH02Gene02159, PH02Gene18377, PH02Gene19111, PH02Gene02162, PH02Gene23450

MapMan bin: Amino acid metabolism > biosynthesis > glutamate family > glutamate-derived amino acids > gamma-aminobutyrate (GABA) > glutamate decarboxylase
Identifier: 4.1.1.1.3.1
Parent bin: Amino acid metabolism > biosynthesis > glutamate family > glutamate-derived amino acids > gamma-aminobutyrate (GABA)
